Organism: Labedella phragmitis. Proteins placed by automatic annotation (unreviewed entries).

Sub-pathway: L-tryptophan from chorismate
Step 1 of 5: anthranilate synthase (EC 4.1.3.27). Genes: trpE (ELQ90_06420, A0A3S4DMG7)
  chorismate + L-glutamine = anthranilate + pyruvate + L-glutamate + H(+) [RHEA:21732]
Step 2 of 5: anthranilate phosphoribosyltransferase (EC 2.4.2.18). Genes: trpD (ELQ90_06875, A0A3S4DMK4)
  N-(5-phospho-beta-D-ribosyl)anthranilate + diphosphate = 5-phospho-alpha-D-ribose 1-diphosphate + anthranilate [RHEA:11768]
Step 4 of 5: indole-3-glycerol-phosphate synthase (EC 4.1.1.48). Genes: trpC (ELQ90_06435, A0A444PV22)
  1-(2-carboxyphenylamino)-1-deoxy-D-ribulose 5-phosphate + H(+) = (1S,2R)-1-C-(indol-3-yl)glycerol 3-phosphate + CO2 + H2O [RHEA:23476]
Step 5 of 5: tryptophan synthase (EC 4.2.1.20). Genes: trpA (ELQ90_06445, A0A444PV42), trpB (ELQ90_06440, A0A444PVB3)
  (1S,2R)-1-C-(indol-3-yl)glycerol 3-phosphate + L-serine = D-glyceraldehyde 3-phosphate + L-tryptophan + H2O [RHEA:10532]

Pathway: L-tryptophan biosynthesis (amino-acid biosynthesis) in Labedella phragmitis.
